Regulon: Thhalv10010525m.g targets
Species: Eutrema salsugineum
Database: PlantRegMap
Method: promoter motif matches that lie in conserved elements or pass the FunTFBS conservation filter

Targets with a functional binding site (FunTFBS) (40):
Thhalv10023019m.g, Thhalv10022652m.g, Thhalv10000261m.g, Thhalv10014972m.g, Thhalv10012740m.g, Thhalv10020187m.g, Thhalv10015521m.g, Thhalv10018739m.g, Thhalv10025005m.g, Thhalv10002504m.g, Thhalv10004237m.g, Thhalv10004687m.g, Thhalv10021063m.g, Thhalv10024607m.g, Thhalv10014732m.g, Thhalv10004400m.g, Thhalv10014745m.g, Thhalv10025045m.g, Thhalv10009770m.g, Thhalv10016090m.g, Thhalv10009993m.g, Thhalv10026388m.g, Thhalv10000952m.g, Thhalv10004764m.g, Thhalv10004401m.g,
Thhalv10015004m.g, Thhalv10025817m.g, Thhalv10020216m.g, Thhalv10004662m.g, Thhalv10015645m.g, Thhalv10020246m.g, Thhalv10007994m.g, Thhalv10016577m.g, Thhalv10015700m.g, Thhalv10007041m.g, Thhalv10016286m.g, Thhalv10003923m.g, Thhalv10021759m.g, Thhalv10020833m.g, Thhalv10009538m.g

Targets with a motif in a conserved element (236):
Thhalv10000967m.g, Thhalv10023271m.g, Thhalv10023609m.g, Thhalv10018260m.g, Thhalv10013065m.g, Thhalv10010982m.g, Thhalv10019523m.g, Thhalv10020680m.g, Thhalv10014021m.g, Thhalv10020129m.g, Thhalv10014284m.g, Thhalv10012852m.g, Thhalv10000212m.g, Thhalv10001923m.g, Thhalv10012088m.g, Thhalv10014256m.g, Thhalv10015658m.g, Thhalv10008588m.g, Thhalv10019345m.g, Thhalv10024130m.g, Thhalv10004547m.g, Thhalv10027739m.g, Thhalv10027742m.g, Thhalv10015384m.g, Thhalv10014242m.g,
Thhalv10024004m.g, Thhalv10011486m.g, Thhalv10014022m.g, Thhalv10025022m.g, Thhalv10002708m.g, Thhalv10002557m.g, Thhalv10024384m.g, Thhalv10007380m.g, Thhalv10018132m.g, Thhalv10022608m.g, Thhalv10018830m.g, Thhalv10013575m.g, Thhalv10004991m.g, Thhalv10005016m.g, Thhalv10003267m.g, Thhalv10020337m.g, Thhalv10026864m.g, Thhalv10002635m.g, Thhalv10020306m.g, Thhalv10028014m.g, Thhalv10020543m.g, Thhalv10016463m.g, Thhalv10020918m.g, Thhalv10004680m.g, Thhalv10004932m.g,
Thhalv10015926m.g, Thhalv10029081m.g, Thhalv10017795m.g, Thhalv10004549m.g, Thhalv10013595m.g, Thhalv10013133m.g, Thhalv10024838m.g, Thhalv10014752m.g, Thhalv10016314m.g, Thhalv10021465m.g, Thhalv10008031m.g, Thhalv10004321m.g, Thhalv10007760m.g, Thhalv10001389m.g, Thhalv10002901m.g, Thhalv10020508m.g, Thhalv10003747m.g, Thhalv10009995m.g, Thhalv10021075m.g, Thhalv10011071m.g, Thhalv10025863m.g, Thhalv10012649m.g, Thhalv10027855m.g, Thhalv10028083m.g, Thhalv10008489m.g,
Thhalv10019019m.g, Thhalv10024237m.g, Thhalv10012178m.g, Thhalv10014937m.g, Thhalv10001804m.g, Thhalv10022108m.g, Thhalv10023576m.g, Thhalv10004990m.g, Thhalv10025822m.g, Thhalv10000560m.g, Thhalv10002199m.g, Thhalv10014696m.g, Thhalv10017407m.g, Thhalv10010564m.g, Thhalv10008453m.g, Thhalv10013574m.g, Thhalv10005773m.g, Thhalv10014095m.g, Thhalv10009828m.g, Thhalv10014592m.g, Thhalv10013285m.g, Thhalv10010829m.g, Thhalv10000130m.g, Thhalv10028731m.g, Thhalv10027168m.g,
Thhalv10001038m.g, Thhalv10000186m.g, Thhalv10004767m.g, Thhalv10026634m.g, Thhalv10021092m.g, Thhalv10027489m.g, Thhalv10016730m.g, Thhalv10001420m.g, Thhalv10017306m.g, Thhalv10025910m.g, Thhalv10014548m.g, Thhalv10027091m.g, Thhalv10009969m.g, Thhalv10008315m.g, Thhalv10016085m.g, Thhalv10018743m.g, Thhalv10004265m.g, Thhalv10001765m.g, Thhalv10010153m.g, Thhalv10001033m.g, Thhalv10010688m.g, Thhalv10020761m.g, Thhalv10022614m.g, Thhalv10015375m.g, Thhalv10007145m.g,
Thhalv10007444m.g, Thhalv10017175m.g, Thhalv10018198m.g, Thhalv10008844m.g, Thhalv10021020m.g, Thhalv10007944m.g, Thhalv10025600m.g, Thhalv10017161m.g, Thhalv10005162m.g, Thhalv10012800m.g, Thhalv10006010m.g, Thhalv10009087m.g, Thhalv10005005m.g, Thhalv10023352m.g, Thhalv10005423m.g, Thhalv10028557m.g, Thhalv10014830m.g, Thhalv10013132m.g, Thhalv10028436m.g, Thhalv10013981m.g, Thhalv10017105m.g, Thhalv10001367m.g, Thhalv10016687m.g, Thhalv10027560m.g, Thhalv10005283m.g,
Thhalv10013396m.g, Thhalv10001639m.g, Thhalv10005068m.g, Thhalv10016894m.g, Thhalv10026588m.g, Thhalv10009824m.g, Thhalv10019648m.g, Thhalv10004211m.g, Thhalv10024037m.g, Thhalv10014801m.g, Thhalv10026476m.g, Thhalv10013852m.g, Thhalv10022387m.g, Thhalv10010874m.g, Thhalv10007543m.g, Thhalv10005854m.g, Thhalv10001951m.g, Thhalv10018411m.g, Thhalv10021595m.g, Thhalv10007633m.g, Thhalv10013011m.g, Thhalv10012528m.g, Thhalv10009542m.g, Thhalv10027910m.g, Thhalv10002980m.g,
Thhalv10029349m.g, Thhalv10006960m.g, Thhalv10001872m.g, Thhalv10005063m.g, Thhalv10008963m.g, Thhalv10026038m.g, Thhalv10015577m.g, Thhalv10012786m.g, Thhalv10021165m.g, Thhalv10019445m.g, Thhalv10005349m.g, Thhalv10013837m.g, Thhalv10026459m.g, Thhalv10021226m.g, Thhalv10016429m.g, Thhalv10001189m.g, Thhalv10006023m.g, Thhalv10011570m.g, Thhalv10021486m.g, Thhalv10007612m.g, Thhalv10018535m.g, Thhalv10015812m.g, Thhalv10010656m.g, Thhalv10009334m.g, Thhalv10021702m.g,
Thhalv10024621m.g, Thhalv10000215m.g, Thhalv10015708m.g, Thhalv10013478m.g, Thhalv10006504m.g, Thhalv10007761m.g, Thhalv10022516m.g, Thhalv10023780m.g, Thhalv10004575m.g, Thhalv10028843m.g, Thhalv10011292m.g, Thhalv10022975m.g, Thhalv10025380m.g, Thhalv10015951m.g, Thhalv10001017m.g, Thhalv10000180m.g, Thhalv10021675m.g, Thhalv10001791m.g, Thhalv10006114m.g, Thhalv10020604m.g, Thhalv10028744m.g, Thhalv10010679m.g, Thhalv10001781m.g, Thhalv10014028m.g, Thhalv10025433m.g,
Thhalv10026170m.g, Thhalv10020485m.g, Thhalv10000263m.g, Thhalv10007891m.g, Thhalv10004736m.g, Thhalv10021691m.g, Thhalv10008513m.g, Thhalv10016656m.g, Thhalv10024168m.g, Thhalv10014856m.g, Thhalv10000588m.g
